Protein lipoylation via endogenous pathway in Ruania alba

Class: Protein modification. Proteins placed by automatic annotation (unreviewed entries).

Sub-pathway: protein N(6)-(lipoyl)lysine from octanoyl-[acyl-carrier-protein]
Step 1 of 2: lipoyl(octanoyl) transferase (EC 2.3.1.181). Genes: lipB (SAMN04488554_1310, A0A1H5FDL8)
  octanoyl-[ACP] + L-lysyl-[protein] = N(6)-octanoyl-L-lysyl-[protein] + holo-[ACP] + H(+) [RHEA:17665]
Step 2 of 2: lipoyl synthase (EC 2.8.1.8). Genes: lipA (SAMN04488554_1309, A0A1H5FDG5)
  [[Fe-S] cluster scaffold protein carrying a second [4Fe-4S](2+) cluster] + N(6)-octanoyl-L-lysyl-[protein] + 2 oxidized [2Fe-2S]-[ferredoxin] + 2 S-adenosyl-L-methionine + 4 H(+) = [[Fe-S] cluster scaffold protein] + N(6)-[(R)-dihydrolipoyl]-L-lysyl-[protein] + 4 Fe(3+) + 2 hydrogen sulfide + 2 5'-deoxyadenosine + 2 L-methionine + 2 reduced [2Fe-2S]-[ferredoxin] [RHEA:16585]
